One subsystem of Frankia sp. Ccl3 SEED model (ModelSEED/ProjectNotebooks), a genome-scale metabolic model of Frankia sp.: 6 reactions and 8 genes.

reaction | equation | compartment | EC | gene rule | PMID
D-Glyceraldehyde-3-phosphate:NAD+ oxidoreductase(phosphorylating) | NAD + Phosphate + Glyceraldehyde3-phosphate <-> NADH + 1,3-Bisphospho-D-glycerate | cytosol | 1.2.1.12 | peg.1618 or peg.3977 | -
ATP:3-phospho-D-glycerate 1-phosphotransferase | ATP + H+ + 3-Phosphoglycerate <-> ADP + 1,3-Bisphospho-D-glycerate | cytosol | 2.7.2.3 | peg.1619 | -
2-Phospho-D-glycerate 2,3-phosphomutase | 2-Phospho-D-glycerate <-> 3-Phosphoglycerate | cytosol | 5.4.2.1 | peg.2612 or peg.459 | -
2-Phospho-D-glycerate hydro-lyase | 2-Phospho-D-glycerate <-> H2O + Phosphoenolpyruvate | cytosol | 4.2.1.11 | peg.3878 | -
Pyrophosphate:D-fructose-6-phosphate 1-phosphotransferase | PPi + D-fructose-6-phosphate <-> Phosphate + H+ + D-fructose-1,6-bisphosphate | cytosol | 2.7.1.90 | peg.2806 | -
D-Fructose-1,6-bisphosphate 1-phosphohydrolase | H2O + D-fructose-1,6-bisphosphate -> Phosphate + H+ + D-fructose-6-phosphate | cytosol | 3.1.3.11 | peg.3831 | -

Subsystem: Glycolysis and Gluconeogenesis